# Phytohormone action > signalling peptides > NCRP (non-cysteine-rich-peptide) category > IMA/FEP-peptide activity

Organism: Oryza sativa ssp. japonica
Source: MapMan bin assignment (PLAZA 5.0)

Phytohormone action > signalling peptides > NCRP (non-cysteine-rich-peptide) category > IMA/FEP-peptide activity > IMA/FEP precursor polypeptide (1):
LOC4342376

Identifier: 11.10.1.11
Parent bin: Phytohormone action > signalling peptides > NCRP (non-cysteine-rich-peptide) category
Child terms with annotated genes: Phytohormone action > signalling peptides > NCRP (non-cysteine-rich-peptide) category > IMA/FEP-peptide activity > IMA/FEP precursor polypeptide (1)
